RNA polymerase - Burkholderia stagnalis
KEGG pathway bstg03020
Organism: Burkholderia stagnalis (Prokaryotes > Bacteria > Betaproteobacteria > Burkholderia)
Genes are placed on KEGG's reference pathway by orthology. The organism may not use every step.
Class: Genetic Information Processing > Transcription

## Genes
- rpoB (WT74_01685): DNA-directed RNA polymerase subunit beta [K03043; EC 2.7.7.6]
- WT74_01690: DNA-directed RNA polymerase subunit beta' [K03046; EC 2.7.7.6]
- WT74_01855: DNA-directed RNA polymerase subunit alpha [K03040; EC 2.7.7.6]
- WT74_04895: DNA-directed RNA polymerase subunit omega [K03060; EC 2.7.7.6]
